# Vesicle trafficking > Golgi-ER retrograde trafficking > Coat protein I (COPI) coatomer machinery > coat protein complex > cargo adaptor F-subcomplex > subunit gamma

Organism: Elaeis guineensis
Source: MapMan bin assignment (PLAZA 5.0)

Genes assigned to this bin (1):
- p5.00_sc00030_p0113

Identifier: 22.2.1.1.4.2
Parent bin: Vesicle trafficking > Golgi-ER retrograde trafficking > Coat protein I (COPI) coatomer machinery > coat protein complex > cargo adaptor F-subcomplex
